brassinosteroids inactivation

Organism: Zea mays
Source: CornCyc table of 20230103 (computationally predicted pathway/genome database)

Identifier: PWY-6546
Pathway class: Metabolite Inactivation; Metabolic Clusters; Plant Hormone Degradation
Linked pathways: brassinolide -> brassinolide biosynthesis II -> brassinolide biosynthesis I; castasterone -> brassinolide biosynthesis II -> brassinolide biosynthesis I
Evidence in the reference record: experimental
References: PMID 14605216, 16214889

Summary (from the reference record of this pathway):
Brassinosteroids (BR) are growth-promoting plant hormones. Brassinolide is the most active BR, whereas 26-hydroxybrassinolide is an inactive hormone [PMID 14605216]. Two CYP450s have been identified in Arabidopsis to inactivate BR, however via different biochemical mechanisms. CYP734A1 (previously called CYP72B1) was shown, biochemically and genetically, to be a C-26 hydroxylase that inactivates BR by converting brassinolide and castasteron to 26-hydroxybrassinolide and 26-hydroxycastasterone, respectively [PMID 14605216]. CYP72C1 is a homolog of CYP734A1. Although metabolite analysis of CYP72C1 over-expression mutant indicated that brassinolide, castasterone, 6-deoxocastasterone, 3-dehydro-6-deoxoteasterone, 6-deoxotyphasterol and typhasterol are all potential substrates of CYP72C1, no corresponding C-26 hydroxylation products was found [PMID 15773851]. The mode of action for CYP72C1 is unclear. In addition to 26-hydroxylation, BR may be inactivated by 23-O-glucosulation. Over-expression of the Arabidopsis UDP-glucosyltransferase UGT73C5 in Arabidopsis plants led to BR-deficient phenotypes. Feeding the UGT73C5-overexpressing plants with castasterone (CS) and brassinolide (BL) caused a two orders of magnitude increase of 23-O-glucosides of CS and BL. The results suggested a role of glucosylation by UGT73C5 in BR homeostasis [PMID 16214889]. A brassinosteroid sulfotransferase activity was also found in Arabidopsis which indicating another possible route of BR-inactivation [PMID 17039368].

Steps:
1. castasterone + 3'-phosphoadenylyl-sulfate => a castasterone-sulfate + adenosine 3',5'-bisphosphate (EC 2.8.2; RXN-10876)
   no enzyme is linked to this step in the database
2. brassinolide + 3'-phosphoadenylyl-sulfate => a brassinolide sulfate + adenosine 3',5'-bisphosphate (EC 2.8.2; RXN-10875)
   no enzyme is linked to this step in the database
3. brassinolide + UDP-α-D-glucose => brassinolide-23-O-glucoside + UDP + H+ (EC 2.4.1; RXNQT-4397)
   no enzyme is linked to this step in the database
4. castasterone + UDP-α-D-glucose => castasterone-23-O-glucoside + UDP + H+ (EC 2.4.1; RXNQT-4398)
   no enzyme is linked to this step in the database
5. brassinolide + dioxygen + a reduced two electron carrier => 26-hydroxybrassinolide + H2O + an oxidized electron carrier (RXN-11541)
   enzyme: brassinolide C-26 hydroxylase, encoded by Zm00001eb018030, Zm00001eb018040, Zm00001eb043560, Zm00001eb074970, Zm00001eb105440, Zm00001eb110040, Zm00001eb110050, Zm00001eb122680, Zm00001eb131350, Zm00001eb142240, Zm00001eb205510, Zm00001eb235360, Zm00001eb249820, Zm00001eb278380, Zm00001eb278390, Zm00001eb328620, Zm00001eb329380, Zm00001eb338600, Zm00001eb349800, Zm00001eb385730, Zm00001eb394140, Zm00001eb394150
6. castasterone + dioxygen + a reduced two electron carrier => 26-hydroxycastasterone + H2O + an oxidized electron carrier (EC 1.14.14; RXN-11540)
   enzyme: castasterone C-26 hydroxylase, encoded by Zm00001eb018030, Zm00001eb018040, Zm00001eb043560, Zm00001eb074970, Zm00001eb105440, Zm00001eb110040, Zm00001eb110050, Zm00001eb122680, Zm00001eb131350, Zm00001eb142240, Zm00001eb205510, Zm00001eb235360, Zm00001eb249820, Zm00001eb278380, Zm00001eb278390, Zm00001eb328620, Zm00001eb329380, Zm00001eb338600, Zm00001eb349800, Zm00001eb385730, Zm00001eb394140, Zm00001eb394150

Genes (22): Zm00001eb018030, Zm00001eb018040, Zm00001eb043560, Zm00001eb074970, Zm00001eb105440, Zm00001eb110040, Zm00001eb110050, Zm00001eb122680, Zm00001eb131350, Zm00001eb142240, Zm00001eb205510, Zm00001eb235360, Zm00001eb249820, Zm00001eb278380, Zm00001eb278390, Zm00001eb328620, Zm00001eb329380, Zm00001eb338600, Zm00001eb349800, Zm00001eb385730, Zm00001eb394140, Zm00001eb394150
